Organism: Branchiostoma lanceolatum. Proteins placed by automatic annotation (unreviewed entries).

Sub-pathway: S-methyl-5-thio-alpha-D-ribose 1-phosphate from S-methyl-5'-thioadenosine (phosphorylase route)
Step 1 of 1: S-methyl-5'-thioadenosine phosphorylase (EC 2.4.2.28). Genes: MTAP (BLAG_LOCUS6539, A0A8J9YXK5)
  S-methyl-5'-thioadenosine + phosphate = 5-(methylsulfanyl)-alpha-D-ribose 1-phosphate + adenine [RHEA:11852]

Sub-pathway: L-methionine from S-methyl-5-thio-alpha-D-ribose 1-phosphate
Step 1 of 6: S-methyl-5-thioribose-1-phosphate isomerase (EC 5.3.1.23). Genes: MRI1 (BLAG_LOCUS1005, A0A8J9VZ40)
  5-(methylsulfanyl)-alpha-D-ribose 1-phosphate = 5-(methylsulfanyl)-D-ribulose 1-phosphate [RHEA:19989]
Step 2 of 6: methylthioribulose 1-phosphate dehydratase (EC 4.2.1.109). Genes: APIP (BLAG_LOCUS15377, A0A8K0EMI7)
  5-(methylsulfanyl)-D-ribulose 1-phosphate = 5-methylsulfanyl-2,3-dioxopentyl phosphate + H2O [RHEA:15549]
Step 3 of 6: acireductone synthase (EC 3.1.3.77). Genes: ENOPH1 (BLAG_LOCUS17956, A0A8J9ZXY8)
  5-methylsulfanyl-2,3-dioxopentyl phosphate + H2O = 1,2-dihydroxy-5-(methylsulfanyl)pent-1-en-3-one + phosphate [RHEA:21700]
Step 5 of 6: acireductone dioxygenase (Ni(2+)-requiring) (EC 1.13.11.53); acireductone dioxygenase (Fe(2+)-requiring) (EC 1.13.11.54). Genes: ADI1 (BLAG_LOCUS19899, A0A8K0ETZ4)
  1,2-dihydroxy-5-(methylsulfanyl)pent-1-en-3-one + O2 = 3-(methylsulfanyl)propanoate + CO + formate + 2 H(+) [RHEA:14161]
  1,2-dihydroxy-5-(methylsulfanyl)pent-1-en-3-one + O2 = 4-methylsulfanyl-2-oxobutanoate + formate + 2 H(+) [RHEA:24504]

Pathway: L-methionine biosynthesis via salvage pathway (amino-acid biosynthesis) in Branchiostoma lanceolatum.
